One subsystem of Gut microbiome atlas model msp_0701, a genome-scale metabolic model of unclassified Pseudoflavonifractor (metagenomic species pangenome msp_0701): 15 reactions.
The model file names no subsystems; reactions are grouped by the subsystem or pathway that their identifiers have in BiGG, VMH, KEGG or MetaCyc, so a group may be only a fragment of its pathway.

1. N6-Acetyl-LL-2,6-diaminoheptanedioate amidohydrolase, EC 3.5.1.47
   H2O + N-acetyl-LL-2,6-diaminopimelate => Acetate + LL-2,6-Diaminopimelate  (cytosol)

2. N-Succinyl-LL-2,6-diaminoheptanedioate amidohydrolase, EC 3.5.1.18
   H2O + N-Succinyl-L-2,6-diaminopimelate <=> Succinate + LL-2,6-Diaminopimelate  (cytosol)

3. LL-2,6-Diaminoheptanedioate 2-epimerase, EC 5.1.1.7
   LL-2,6-Diaminopimelate <=> meso-2,6-Diaminopimelate  (cytosol)

4. meso-2,6-Diaminoheptanedioate carboxy-lyase, EC 4.1.1.20
   H+ + meso-2,6-Diaminopimelate => CO2 + L-Lysine  (cytosol)

5. UDP-N-acetylmuramoyl-L-alanyl-D-glutamate:meso-2,6-, EC 6.3.2.13
   ATP + meso-2,6-Diaminopimelate + UDP-N-acetylmuramoyl-L-alanyl-D-glutamate => ADP + Phosphate + H+ + UDP-N-acetylmuramoyl-L-alanyl-D-gamma-glutamyl-meso-2-6-diaminopimelate  (cytosol)

6. UDP-N-acetylmuramoyl-L-alanyl-D-glutamyl-meso-2,6-, EC 6.3.2.10, 6.3.2.15
   ATP + Ala-Ala + UDP-N-acetylmuramoyl-L-alanyl-D-gamma-glutamyl-meso-2-6-diaminopimelate => ADP + Phosphate + H+ + UDP-N-acetylmuramoyl-L-alanyl-D-glutamyl-6-carboxy-L-lysyl-D-alanyl- D-alanine  (cytosol)

7. LL-2,6-diaminoheptanedioate:2-oxoglutarate aminotransferase, EC 2.6.1.83
   2-Oxoglutarate + LL-2,6-Diaminopimelate => H2O + L-Glutamate + H+ + tetrahydrodipicolinate  (cytosol)

8. Acetyl-L,L-diaminopimelate aminotransferase, EC 2.6.1.-
   2-Oxoglutarate + N-acetyl-LL-2,6-diaminopimelate <=> L-Glutamate + L-2-Acetamido-6-oxopimelate  (cytosol)

9. N-Succinyl-L-2,6-diaminoheptanedioate:2-ocoglytarate, EC 2.6.1.17
   2-Oxoglutarate + N-Succinyl-L-2,6-diaminopimelate <=> L-Glutamate + N-Succinyl-L-2-amino-6-oxopimelate  (cytosol)

10. Acetyl-CoA:L-2,3,4,5-tetrahydrodipicolinate N2-acetyltransferase, EC 2.3.1.89
   H2O + Acetyl-CoA + tetrahydrodipicolinate <=> CoA + L-2-Acetamido-6-oxopimelate  (cytosol)

11. 2,3,4,5-Tetrahydrodipicolinate:NAD+ oxidoreductase, EC 1.3.1.26
   NAD + tetrahydrodipicolinate <=> NADH + H+ + Dihydrodipicolinate  (cytosol)

12. 2,3,4,5-Tetrahydrodipicolinate:NADP+ oxidoreductase, EC 1.3.1.26
   NADP + tetrahydrodipicolinate <=> NADPH + H+ + Dihydrodipicolinate  (cytosol)

13. L-2-Aminoadipate-6-semialdehyde:NAD(P)+ 6-oxidoreductase, EC 1.2.1.31
   PPi + alpha-Aminoadipoyl-C6-AMP => ATP + H+ + L-2-Aminoadipate  (cytosol)

14. L-2-Aminoadipate-6-semialdehyde:NAD(P)+ 6-oxidoreductase, EC 1.2.1.31
   NADPH + 2 H+ + Aminoadip.-S <=> NADP + 2-Aminoadipate 6-semialdehyde + Holo-Lys2  (cytosol)

15. L-2-Aminoadipate-6-semialdehyde:NAD(P)+ 6-oxidoreductase, EC 1.2.1.31
   alpha-Aminoadipoyl-C6-AMP + Holo-Lys2 => AMP + H+ + Aminoadip.-S  (cytosol)

Subsystem: Lysine biosynthesis